EMBL GEMs Olivibacter sitiensis DSM 17696: Valine, leucine and isoleucine degradation
Organism: Olivibacter sitiensis DSM 17696
5 reactions and 3 genes.
The model file names no subsystems; reactions are grouped by the subsystem or pathway that their identifiers have in BiGG, VMH, KEGG or MetaCyc, so a group may be only a fragment of its pathway.

reaction | equation | compartment | EC | gene rule | PMID
ECOAH12: 3-hydroxyacyl-CoA dehydratase (3-hydroxyisobutyryl-CoA) (mitochondria) | H2O + 2-Methylprop-2-enoyl-CoA -> (S)-3-Hydroxyisobutyryl-CoA | cytosol | 4.2.1.17 | - | -
ECOAH9ir: 2 Methylprop 2 enoyl CoA  2 Methylbut 2 enoyl CoA | H2O + Trans-2-Methylbut-2-enoyl-CoA <-> (S)-3-Hydroxy-2-methylbutyryl-CoA | cytosol | 4.2.1.17 | WP_028297363.1 | -
HACD9: 3 hydroxyacyl CoA dehydrogenase  2 Methylacetoacetyl CoA | NAD+ + (S)-3-Hydroxy-2-methylbutyryl-CoA <-> H+ + NADH + 2-Methyl-3-acetoacetyl-CoA | cytosol | 1.1.1.35 | WP_036602742.1 | -
MACCOAT: 2-Methylacetyl-CoA thiolase | CoA + 2-Methyl-3-acetoacetyl-CoA -> Acetyl-CoA + Propanoyl-CoA | cytosol | 2.3.1.9 | WP_028297734.1 | -
OIVD3: 2-oxoisovalerate dehydrogenase (acylating; 3-methyl-2-oxopentanoate) | (S)-3-Methyl-2-oxopentanoate + CoA + NAD+ -> CO2 + NADH + 2-Methylbutanoyl-CoA | cytosol | 1.2.1.25 | - | -